Glutathione metabolism in Nonomuraea diastatica

Class: Sulfur metabolism. Proteins placed by automatic annotation (unreviewed entries).

Member: glutathione gamma-glutamate hydrolase (EC 3.4.19.13); gamma-glutamyltransferase (EC 2.3.2.2). Genes: ggt (E1294_28705, A0A4R4WMY4)
  an S-substituted glutathione + H2O = an S-substituted L-cysteinylglycine + L-glutamate [RHEA:59468]
  glutathione + H2O = L-cysteinylglycine + L-glutamate [RHEA:28807]
  an N-terminal (5-L-glutamyl)-[peptide] + an alpha-amino acid = 5-L-glutamyl amino acid + an N-terminal L-alpha-aminoacyl-[peptide] [RHEA:23904]
